Organism: Komagataeibacter diospyri. Proteins placed by automatic annotation (unreviewed entries).

Sub-pathway: dUMP from dCTP (dUTP route)
Step 1 of 2: dCTP deaminase (EC 3.5.4.13). Genes: dcd (MSKU9_1752, A0A4P5NUP3)
  dCTP + H2O + H(+) = dUTP + NH4(+) [RHEA:22680]
Step 2 of 2: dUTP diphosphatase (EC 3.6.1.23). Genes: dut (MSKU9_0026, A0A4P5NQV0)
  dUTP + H2O = dUMP + diphosphate + H(+) [RHEA:10248]

Pathway: dUMP biosynthesis (pyrimidine metabolism) in Komagataeibacter diospyri.
